# Thiamine metabolism - Weissella tructae WS08
KEGG pathway wce00730
Organism: Weissella tructae WS08 (Prokaryotes > Bacteria > Bacilli > Weissella)
Projected from a reference pathway through KEGG orthologs, so not all of it need apply to this organism.
Only part of this genome's gene assignments is listed here.
Class: Metabolism > Metabolism of cofactors and vitamins

[Thiamine salvage pathway, HMP/HET => TMP (module M00899, complete in this genome)]
1) 5-(2-Hydroxyethyl)-4-methylthiazole => 4-Methyl-5-(2-phosphooxyethyl)thiazole. ATP + 5-(2-Hydroxyethyl)-4-methylthiazole <=> ADP + 4-Methyl-5-(2-phosphooxyethyl)thiazole (R04448, EC 2.7.1.50). Catalysed by hydroxyethylthiazole kinase: WS08_0581.
2) New starting compound: 4-Amino-5-hydroxymethyl-2-methylpyrimidine => 4-Amino-2-methyl-5-(phosphooxymethyl)pyrimidine. ATP + 4-Amino-5-hydroxymethyl-2-methylpyrimidine <=> ADP + 4-Amino-2-methyl-5-(phosphooxymethyl)pyrimidine (R03471, EC 2.7.1.49). Catalysed by hydroxymethylpyrimidine/phosphomethylpyrimidine kinase: WS08_0580.
3) 4-Amino-2-methyl-5-(phosphooxymethyl)pyrimidine => 4-Amino-5-hydroxymethyl-2-methylpyrimidine diphosphate. ATP + 4-Amino-2-methyl-5-(phosphooxymethyl)pyrimidine <=> ADP + 4-Amino-5-hydroxymethyl-2-methylpyrimidine diphosphate (R04509, EC 2.7.4.7). Catalysed by hydroxymethylpyrimidine/phosphomethylpyrimidine kinase: WS08_0580.
4) 4-Amino-5-hydroxymethyl-2-methylpyrimidine diphosphate + 4-Methyl-5-(2-phosphooxyethyl)thiazole => Thiamin monophosphate. 4-Amino-5-hydroxymethyl-2-methylpyrimidine diphosphate + 4-Methyl-5-(2-phosphooxyethyl)thiazole <=> Diphosphate + Thiamin monophosphate (R03223, EC 2.5.1.3). Catalysed by thiamine-phosphate pyrophosphorylase: WS08_0579.

[Further reactions]
  4-Amino-5-hydroxymethyl-2-methylpyrimidine diphosphate + 2-(2-Carboxy-4-methylthiazol-5-yl)ethyl phosphate => Thiamin monophosphate. 4-Amino-5-hydroxymethyl-2-methylpyrimidine diphosphate + 2-(2-Carboxy-4-methylthiazol-5-yl)ethyl phosphate <=> Thiamin monophosphate + Diphosphate + CO2 (R10712, EC 2.5.1.3). Catalysed by thiamine-phosphate pyrophosphorylase: WS08_0579.
  Thiamin monophosphate => Thiamine. Thiamin monophosphate + H2O <=> Thiamine + Orthophosphate (R02135, EC 3.1.3.100). Catalysed by ribosome biogenesis GTPase / thiamine phosphate phosphatase: WS08_0324.
  Thiamine => Thiamin diphosphate. ATP + Thiamine <=> AMP + Thiamin diphosphate (R00619, EC 2.7.6.2). Catalysed by thiamine pyrophosphokinase: WS08_0326.
  Thiamin diphosphate => Thiamin monophosphate. Thiamin diphosphate + H2O <=> Thiamin monophosphate + Orthophosphate (R00615, EC 3.6.1.-). Catalysed by ribosome biogenesis GTPase / thiamine phosphate phosphatase: WS08_0324.
  Thiamin diphosphate => Thiamin triphosphate. Thiamin diphosphate + ADP <=> Thiamin triphosphate + AMP (R11319, EC 2.7.4.3). Catalysed by adenylate kinase: WS08_1076.
  Thiamine => 4-Amino-5-hydroxymethyl-2-methylpyrimidine + 5-(2-Hydroxyethyl)-4-methylthiazole. Thiamine + H2O <=> 4-Amino-5-hydroxymethyl-2-methylpyrimidine + 5-(2-Hydroxyethyl)-4-methylthiazole + H+ (R02133, EC 3.5.99.2). Catalysed by thiaminase (transcriptional activator TenA): WS08_0578.
  4-Amino-5-aminomethyl-2-methylpyrimidine => 4-Amino-5-hydroxymethyl-2-methylpyrimidine. 4-Amino-5-aminomethyl-2-methylpyrimidine + H2O <=> 4-Amino-5-hydroxymethyl-2-methylpyrimidine + Ammonia (R09993, EC 3.5.99.2). Catalysed by thiaminase (transcriptional activator TenA): WS08_0578.

[Modules complete in this genome]
  Thiamine salvage pathway, HMP/HET => TMP (M00899)
